Gut microbiome atlas model msp_1777: Terpenoid backbone biosynthesis
Organism: unclassified Lachnospiraceae (metagenomic species pangenome msp_1777)
15 reactions.
The model file names no subsystems; reactions are grouped by the subsystem or pathway that their identifiers have in BiGG, VMH, KEGG or MetaCyc, so a group may be only a fragment of its pathway.

1. (R)-Mevalonate:NAD+ oxidoreductase (CoA-acetylating), EC 1.1.1.88
   2 NAD + CoA + Mevalonic acid ⇌ 2 NADH + 2 H+ + HMG-CoA  (cytosol)

2. ATP:(R)-5-phosphomevalonate phosphotransferase, EC 2.7.4.2
   ATP + 5-phosphomevalonate ⇌ ADP + 5-diphosphomevalonate  (cytosol)

3. ATP:(R)-5-diphosphomevalonate carboxy-lyase (dehydrating), EC 4.1.1.33
   ATP + 5-diphosphomevalonate → ADP + Phosphate + CO2 + Isopentenyldiphosphate  (cytosol)

4. Isopentenyl-diphosphate delta3-delta2-isomerase, EC 5.3.3.2
   Isopentenyldiphosphate ⇌ DMAPP  (cytosol)

5. Dimethylallyl-diphosphate:isopentenyl-diphosphate, EC 2.5.1.1, 2.5.1.10, 2.5.1.29
   Isopentenyldiphosphate + DMAPP → PPi + Geranyldiphosphate  (cytosol)

6. Geranyl-diphosphate:isopentenyl-diphosphate geranyltrans-transferase, EC 2.5.1.1, 2.5.1.10, 2.5.1.29
   Isopentenyldiphosphate + Geranyldiphosphate → PPi + Farnesyldiphosphate  (cytosol)

7. trans,trans-Farnesyl-diphosphate:isopentenyl-diphosphate, EC 2.5.1.29
   Isopentenyldiphosphate + Farnesyldiphosphate → PPi + Geranylgeranyl diphosphate  (cytosol)

8. Hexaprenyl-pyrophosphate-synthase, EC 2.5.1.83
   3 Isopentenyldiphosphate + Farnesyldiphosphate → 3 PPi + all-trans-Hexaprenyl diphosphate  (cytosol)

9. di-trans,poly-cis-Decaprenyl-diphosphate:isopentenyl-diphosphate, EC 2.5.1.31
   7 Isopentenyldiphosphate + trans,trans,cis-Geranylgeranyl diphosphate → 7 PPi + Bactoprenyl diphosphate  (cytosol)

10. CTP: 2-C-Methyl-D-erythritol 4-phosphate cytidylyltransferase, EC 2.7.7.60
   CTP + 2-C-methyl-D-erythritol4-phosphate ⇌ PPi + 4--cytidine5-diphospho-2-C-methyl-D-erythritol  (cytosol)

11. ATP: 4-(Cytidine 5'-diphospho)-2-C-methyl-D-erythritol, EC 2.7.1.148
   ATP + 4--cytidine5-diphospho-2-C-methyl-D-erythritol ⇌ ADP + 2-phospho-4--cytidine5-diphospho-2-C-methyl-D-erythritol  (cytosol)

12. 1-Deoxy-D-xylulose-5-phosphate isomeroreductase, EC 1.1.1.267
   NADP + 2-C-methyl-D-erythritol4-phosphate ⇌ NADPH + H+ + 1-deoxy-D-xylulose5-phosphate  (cytosol)

13. (E)-4-hydroxy-3-methylbut-2-en-1-yl-diphosphate:oxidized ferredoxinoxidoreductase (hydrating), EC 1.17.7.1
   2-C-methyl-D-erythritol2-4-cyclodiphosphate + 2 Reducedferredoxin ⇌ H2O + 1-Hydroxy-2-methyl-2-butenyl 4-diphosphate + 2 Oxidizedferredoxin  (cytosol)

14. isopentenyl-diphosphate:NAD(P)+ oxidoreductase, EC 1.17.1.2
   NADPH + H+ + 1-Hydroxy-2-methyl-2-butenyl 4-diphosphate → H2O + NADP + Isopentenyldiphosphate  (cytosol)

15. 1-hydroxy-2-methyl-2-(E)-butenyl 4-diphosphate reductase (dmpp), EC 1.17.1.2
   NADH + H+ + 1-Hydroxy-2-methyl-2-butenyl 4-diphosphate → H2O + NAD + DMAPP  (cytosol)